Lysine biosynthesis in unclassified Clostridiales 6 (metagenomic species pangenome msp_1484)
Subsystem of Gut microbiome atlas model msp_1484, a genome-scale metabolic model of unclassified Clostridiales 6 (metagenomic species pangenome msp_1484). It holds 14 reactions.
The model file names no subsystems; reactions are grouped by the subsystem or pathway that their identifiers have in BiGG, VMH, KEGG or MetaCyc, so a group may be only a fragment of its pathway.

1. L-2-Aminoadipate:2-oxoglutarate aminotransferase, EC 2.6.1.39
   2-Oxoglutarate + L-2-Aminoadipate ⇌ L-Glutamate + 2-Oxoadipate  (cytosol)

2. Acetyl-L,L-diaminopimelate aminotransferase, EC 2.6.1.-
   2-Oxoglutarate + N-acetyl-LL-2,6-diaminopimelate ⇌ L-Glutamate + L-2-Acetamido-6-oxopimelate  (cytosol)

3. N-Succinyl-L-2,6-diaminoheptanedioate:2-ocoglytarate, EC 2.6.1.17
   2-Oxoglutarate + N-Succinyl-L-2,6-diaminopimelate ⇌ L-Glutamate + N-Succinyl-L-2-amino-6-oxopimelate  (cytosol)

4. Acetyl-CoA:L-2,3,4,5-tetrahydrodipicolinate N2-acetyltransferase, EC 2.3.1.89
   H2O + Acetyl-CoA + tetrahydrodipicolinate ⇌ CoA + L-2-Acetamido-6-oxopimelate  (cytosol)

5. N6-Acetyl-LL-2,6-diaminoheptanedioate amidohydrolase, EC 3.5.1.47
   H2O + N-acetyl-LL-2,6-diaminopimelate → Acetate + LL-2,6-Diaminopimelate  (cytosol)

6. N-Succinyl-LL-2,6-diaminoheptanedioate amidohydrolase, EC 3.5.1.18
   H2O + N-Succinyl-L-2,6-diaminopimelate ⇌ Succinate + LL-2,6-Diaminopimelate  (cytosol)

7. LL-2,6-Diaminoheptanedioate 2-epimerase, EC 5.1.1.7
   LL-2,6-Diaminopimelate ⇌ meso-2,6-Diaminopimelate  (cytosol)

8. meso-2,6-Diaminoheptanedioate carboxy-lyase, EC 4.1.1.20
   H+ + meso-2,6-Diaminopimelate → CO2 + L-Lysine  (cytosol)

9. N6-(L-1,3-Dicarboxypropyl)-L-lysine:NAD+ oxidoreductase, EC 1.5.1.7
   NADH + 2-Oxoglutarate + L-Lysine + H+ → H2O + NAD + Saccharopine  (cytosol)

10. UDP-N-acetylmuramoyl-L-alanyl-D-glutamate:meso-2,6-, EC 6.3.2.13
   ATP + meso-2,6-Diaminopimelate + UDP-N-acetylmuramoyl-L-alanyl-D-glutamate → ADP + Phosphate + H+ + UDP-N-acetylmuramoyl-L-alanyl-D-gamma-glutamyl-meso-2-6-diaminopimelate  (cytosol)

11. UDP-N-acetylmuramoyl-L-alanyl-D-glutamyl-meso-2,6-, EC 6.3.2.10, 6.3.2.15
   ATP + Ala-Ala + UDP-N-acetylmuramoyl-L-alanyl-D-gamma-glutamyl-meso-2-6-diaminopimelate → ADP + Phosphate + H+ + UDP-N-acetylmuramoyl-L-alanyl-D-glutamyl-6-carboxy-L-lysyl-D-alanyl- D-alanine  (cytosol)

12. LL-2,6-diaminoheptanedioate:2-oxoglutarate aminotransferase, EC 2.6.1.83
   2-Oxoglutarate + LL-2,6-Diaminopimelate → H2O + L-Glutamate + H+ + tetrahydrodipicolinate  (cytosol)

13. 2,3,4,5-Tetrahydrodipicolinate:NAD+ oxidoreductase, EC 1.3.1.26
   NAD + tetrahydrodipicolinate ⇌ NADH + H+ + Dihydrodipicolinate  (cytosol)

14. 2,3,4,5-Tetrahydrodipicolinate:NADP+ oxidoreductase, EC 1.3.1.26
   NADP + tetrahydrodipicolinate ⇌ NADPH + H+ + Dihydrodipicolinate  (cytosol)